Purine synthesis in Lactobacillus acidipiscis ACA DC 1533
Subsystem of AGORA2 Lactobacillus acidipiscis ACA DC 1533, a genome-scale metabolic model of Lactobacillus acidipiscis ACA DC 1533, version 2.01. It holds 3 reactions and 2 genes.
Reactions are grouped by the subsystem they have in other AGORA2 strains.

1. adenylsuccinate lyase, EC 4.3.2.2
   N6-(1,2-Dicarboxyethyl)-AMP <=> AMP + Fumarate  (cytoplasm)
   Genes: Lacidipiscis_RS12755
   Rhea 16856; KEGG R01083; MetaNetX MNXR95493

2. adenylosuccinate lyase, EC 4.3.2.2
   (S)-2-[5-Amino-1-(5-phospho-D-ribosyl)imidazole-4-carboxamido]succinate <=> 5-Amino-1-(5-Phospho-D-ribosyl)imidazole-4-carboxamide + Fumarate  (cytoplasm)
   Genes: Lacidipiscis_RS12755
   MetaNetX MNXR95494

3. Phosphoribosylaminoimidazole carboxylase, EC 4.1.1.21
   5-amino-1-(5-phospho-D-ribosyl)imidazole + ATP + Bicarbonate => 5-amino-1-(5-phospho-D-ribosyl)imidazole-4-carboxylate + ADP + H+ + phosphate  (cytoplasm)
   Genes: unknown gene and Lacidipiscis_RS05600
   MetaNetX MNXR79878